Organism: Lupinus albus
Source: MapMan bin assignment (PLAZA 5.0)

Genes assigned to this bin (5):
Lalb_Chr15g0090051, Lalb_Chr20g0122201, Lalb_Chr05g0213691, Lalb_Chr09g0323581, Lalb_Chr16g0378841

MapMan bin: Protein biosynthesis > ribosome biogenesis > large ribosomal subunit (LSU) > LSU proteome > component RPL26
Identifier: 17.1.2.1.26
Parent bin: Protein biosynthesis > ribosome biogenesis > large ribosomal subunit (LSU) > LSU proteome
